RNA degradation - Rosistilla carotiformis
KEGG pathway rcf03018
Organism: Rosistilla carotiformis (Prokaryotes > Bacteria > Planctomycetota > Rosistilla)
Genes are placed on KEGG's reference pathway by orthology. The organism may not use every step.
Only part of this genome's gene assignments is listed here.
Class: Genetic Information Processing > Folding, sorting and degradation

[Genes]
* pfp (Poly24_20540): Pyrophosphate--fructose 6-phosphate 1-phosphotransferase [K00850; EC 2.7.1.11]
* ppk (Poly24_04150): Polyphosphate kinase [K00937; EC 2.7.4.1]
* pnp (Poly24_48170): Polyribonucleotide nucleotidyltransferase [K00962; EC 2.7.7.8]
* eno (Poly24_02080): Enolase [K01689; EC 4.2.1.11]
* recQ_1 (Poly24_09990): ATP-dependent DNA helicase RecQ [K03654; EC 5.6.2.4]
* recQ_2 (Poly24_10980): ATP-dependent DNA helicase RecQ [K03654; EC 5.6.2.4]
* recQ_3 (Poly24_50910): ATP-dependent DNA helicase RecQ [K03654; EC 5.6.2.4]
* dnaK2 (Poly24_01490): molecular chaperone DnaK [K04043]
* dnaK_2 (Poly24_22970): molecular chaperone DnaK [K04043]
* dnaK_3 (Poly24_45290): molecular chaperone DnaK [K04043]
* dnaK_4 (Poly24_47550): molecular chaperone DnaK [K04043]
* groL_1 (Poly24_29220): 60 kDa chaperonin [K04077; EC 5.6.1.7]
* groL5_1 (Poly24_31600): 60 kDa chaperonin 5 [K04077; EC 5.6.1.7]
* groL_2 (Poly24_31620): 60 kDa chaperonin [K04077; EC 5.6.1.7]
* deaD (Poly24_35920): ATP-dependent RNA helicase DeaD [K05592; EC 5.6.2.7]
* cshA (Poly24_51120): DEAD-box ATP-dependent RNA helicase CshA [K05592; EC 5.6.2.7]
* rne (Poly24_13610): Ribonuclease E [K08300; EC 3.1.26.12]
* rhlE (Poly24_16180): ATP-dependent RNA helicase RhlE [K11927; EC 5.6.2.7]
* rnr (Poly24_07590): Ribonuclease R [K12573; EC 3.1.13.1]
* rny_1 (Poly24_21980): ribonucrease Y [K18682; EC 3.1.-.-]
* Poly24_44790: Polyphosphate kinase 2 (PPK2) [K22468; EC 2.7.4.34]
